Organism: Marchantia polymorpha
Source: MapMan bin assignment (MapMan store resource 538)

Genes assigned to this bin (4):
mapoly0116s0012 mapoly0015s0029 mapoly0057s0033 mapoly0117s0001

MapMan bin: Vesicle trafficking > multi-pathway trafficking regulation > vesicle tethering > RAB-GTPase activities > E-class RAB GTPase
Identifier: 22.5.2.1.5
Parent bin: Vesicle trafficking > multi-pathway trafficking regulation > vesicle tethering > RAB-GTPase activities
